EMBL GEMs Microbacterium oxydans BEL4b, a genome-scale metabolic model of Microbacterium oxydans BEL4b: subsystems with one or two reactions
The model file names no subsystems; reactions are grouped by the subsystem or pathway that their identifiers have in BiGG, VMH, KEGG or MetaCyc, so a group may be only a fragment of its pathway.

Benzoate degradation
- CoA + 3-Oxoadipyl-CoA → Acetyl-CoA + Succinyl-CoA in the cytosol. 3-oxoadipyl-CoA thiolase (EC 2.3.1.174), encoded by WP_045277631.1.

Urea cycle and metabolism of amino groups
- 4-Aminobutanal + H2O + NADP+ → 4-Aminobutanoate + 2 H+ + NADPH in the cytosol. 4-Aminobutyraldehyde:NAD+ oxidoreductase (EC 1.2.1.3), encoded by WP_045278517.1.

Aminosugars metabolism
- N-Acetyl-D-glucosamine 6-phosphate ⇌ N-Acetyl-D-glucosamine 1-phosphate in the cytosol. Phosphoacetylglucosamine mutase (EC 5.4.2.3), encoded by WP_045279260.1.

Carbohydrate Metabolism
- (S)-2-Acetolactate + H+ → CO2 + R Acetoin in the cytosol. Acetolactate decarboxylase (EC 4.1.1.5), no gene assigned.

Vitamins & Cofactor Biosynthesis
- Acyl carrier protein + H2O → Apoprotein + H+ + Pantetheine 4'-phosphate in the cytosol. [acyl-carrier-protein] phosphodiesterase (EC 3.1.4.14), encoded by WP_045277974.1.

Propanoate metabolism
- ATP + CoA + Propionate (n-C3:0) → AMP + Propanoyl-CoA + Diphosphate in the cytosol. Acetyl-CoA synthase (propionate) (EC 6.2.1.17), encoded by WP_045278503.1 or WP_045279504.1.
- CoA + NAD+ + (S)-Methylmalonate semialdehyde → CO2 + NADH + Propanoyl-CoA in the cytosol. (S)-Methylmalonate semialdehyde:NAD+ oxidoreductase (CoA-propanoylating) (EC 1.2.1.27), encoded by WP_045279036.1.

Nucleotide Metabolism
- AMP + Inorganic triphosphate ⇌ ADP + Diphosphate in the cytosol. Adenylate kinase (Inorganic triphosphate) (EC 2.7.4.3), encoded by WP_045278739.1.
- ATP + Ammonium + UTP → ADP + CTP + 2 H+ + Phosphate in the cytosol. CTP synthase  NH3 (EC 6.3.4.2), encoded by WP_045279896.1.

IMP Biosynthesis
- 5-amino-1-(5-phospho-D-ribosyl)imidazole + CO2 ⇌ 5-amino-1-(5-phospho-D-ribosyl)imidazole-4-carboxylate + H+ in the cytosol. Phosphoribosylaminoimidazole carboxylase (EC 4.1.1.21), encoded by WP_045280680.1 and WP_045280949.1.

Redox Metabolism
- Formaldehyde + H2O + NAD+ → Formate + 2 H+ + NADH in the cytosol. Aldehyde dehydrogenase  formaldehyde  NAD (EC 1.2.1.46), encoded by WP_045278903.1 or WP_045279125.1 or WP_045279380.1.

Methylglyoxal Metabolism
- Dihydroxyacetone phosphate → Methylglyoxal + Phosphate in the cytosol. Methylglyoxal synthase (EC 4.2.3.3), encoded by WP_045280167.1 (can also be spontaneous).
- H+ + Methylglyoxal + NADPH → Acetol + NADP+ in the cytosol. Aldose reductase (methylglyoxal) (EC 1.1.1.-), encoded by WP_045277507.1 or WP_045279677.1 or WP_045279694.1 or WP_045280160.1.

Ubiquinone Biosynthesis
- 2-Demethylmenaquinone 8 + S-Adenosyl-L-methionine + H+ → S-Adenosyl-L-homocysteine + Menaquinol 8 in the cytosol. S-adenosylmethione:2-demthylmenaquinone methyltransferase (menaquinone 8), encoded by WP_045278767.1.

Starch metabolism
- 199 H2O + Amylose (n=300 repeat units, alpha-1,4-glc) → 100 D-Glucose + 100 Maltose in the extracellular space. Amylose hydrolysis by alpha-1,4-amylase, encoded by WP_052679143.1.

beta-Alanine metabolism
- Beta-Alanine + Pyruvate ⇌ L-Alanine + Malonate semialdehyde in the cytosol. B alanine pyruvate aminotransferase (EC 2.6.1.18), no gene assigned.

Urea cycle/amino group metabolism
- L-Arginine + H2O → Ornithine + Urea in the cytosol. Arginase (EC 3.5.3.1), encoded by WP_045280601.1.

Alternate Carbon and Nitrogen source, Amines and Polyamines Metabolism
- Betaine aldehyde + H2O + NADP+ → Glycine betaine + 2 H+ + NADPH in the cytosol. Betaine-aldehyde dehydrogenase (EC 1.2.1.8), encoded by WP_045280013.1.

Aromatic Compound degradation
- H2O + NAD+ + Benzaldehyde → 2 H+ + NADH + Benzoate in the cytosol. Benzaldehyde dehydrogenase (EC 1.2.1.29), encoded by WP_082071593.1.
- H2O + NAD+ + 4-Hydroxybenzaldehyde → 4-Hydroxybenzoate + 2 H+ + NADH in the cytosol. VNDH 2 (EC 1.2.1.64), encoded by WP_082071593.1.

Aromatic Compounds Degradation, Toluene Pathway
- O2 + Catechol → 2-Hydroxymuconate semialdehyde in the cytosol. Catechol 2 3 dioxygenase (EC 1.13.11.2), encoded by WP_045279379.1.
- H2O + 2-Hydroxymuconate semialdehyde → Formate + 2 H+ + 2-Oxopent-4-enoate in the cytosol. 2 hydroxymuconic semi aldehyde (EC 3.7.1.9), encoded by WP_045277501.1.

Cellulose Metabolism
- 2 H2O + Cellulose (n=6 repeating units) → 3 Cellobiose in the cytosol. Celluase, no gene assigned.

Other Amino Acid Metabolism
- Choline + NAD+ → Betaine aldehyde + H+ + NADH in the cytosol. Choline dehydrogenase (EC 1.1.1.1), encoded by WP_045277639.1 or WP_045278593.1.

Pyrimidine metabolism
- CTP + H+ + H2O → Ammonium + UTP in the cytosol. DCTP deaminase (EC 3.5.4.13), encoded by WP_045278297.1.

Folate biosynthesis
- Dihydroneopterin → Glycolaldehyde + 2 Amino 4 hydroxy 6 hydroxymethyl 7 8 dihydropteridine in the cytosol. Dihydroneopterin aldolase, encoded by WP_045278998.1.
- Chorismate + Ammonium → 4-amino-4-deoxychorismate + H2O in the cytosol. PABB (EC 2.6.1.85), encoded by WP_082071728.1.

UTP/CTP de novo Synthesis
- (S)-Dihydroorotate + Menaquinone 6 ⇌ Orotate + Menaquinol 6 in the cytosol. DHORD3 (EC 1.3.3.1), encoded by WP_045279971.1.

Riboflavin metabolism
- GTP + 3 H2O → Formate + 2 H+ + Diphosphate + 2 5 Diamino 6 hydroxy 4 5 phosphoribosylamino pyrimidine in the cytosol. GTP cyclohydrolase II, encoded by WP_045277549.1 or WP_045278418.1.
- H+ + H2O + 2 5 Diamino 6 hydroxy 4 5 phosphoribosylamino pyrimidine → 5-Amino-6-(5'-phosphoribosylamino)uracil + Ammonium in the cytosol. Diaminohydroxyphosphoribosylaminopyrimidine deaminase, encoded by WP_045277547.1.

Valine, leucine and isoleucine degradation
- H2O + 2-Methylprop-2-enoyl-CoA → (S)-3-Hydroxyisobutyryl-CoA in the cytosol. 3-hydroxyacyl-CoA dehydratase (3-hydroxyisobutyryl-CoA) (mitochondria) (EC 4.2.1.17), no gene assigned.

Fatty Acid Metabolism
- Dodecanoate (n-C12:0) + 3 H+ + Malonyl-CoA + 2 NADPH → CO2 + CoA + H2O + 2 NADP+ + Tetradecanoate (n-C14:0) in the cytosol. Fatty acid synthase  n C140 (EC 2.3.1.85), encoded by WP_045280120.1.
- H2O + Phosphatidylethanolamine (dioctadecanoyl, n-C18:0) → 2-Acyl-sn-glycero-3-phosphoethanolamine (n-C18:0) + H+ + Octadecanoate (n-C18:0) in the cytosol. PLIPA1E180 (EC 3.1.1.32), no gene assigned.

Phosphate and sulfur
- O2 + Flavin mononucleotide reduced + Hexanesulfonate → FMN + H+ + H2O + Sulfite + Hexanal in the cytosol. FMN dependent monooxygenase  hexanesulfonate, encoded by WP_045277713.1.
- O2 + Taurine + Flavin mononucleotide reduced → FMN + H+ + H2O + Sulfite + Aminoacetaldehyde in the cytosol. FMN dependent monooxygenase  taurine, encoded by WP_045277713.1.

Membrane bioenergetics
- FMN + H+ + NADPH → NADP+ + Flavin mononucleotide reduced in the cytosol. FMN reductase  NADPH dependent, no gene assigned.

One carbon pool by folate
- 5,6,7,8-Tetrahydrofolate + S Aminomethyldihydrolipoylprotein → 5,10-Methylenetetrahydrofolate + Ammonium + Dihydrolipolprotein in the cytosol. Glycine cleavage complex (EC 2.1.2.10), encoded by WP_045280729.1.

Galactose metabolism
- H2O + Tryptophanyl-beta-D-glucuronide → D-Glucuronate + H+ + L-Tryptophan in the cytosol. Beta-glucuronidase (tryptophanyl), encoded by WP_052679082.1.
- L-Tryptophan + UDP-D-glucuronate ⇌ UDP + Tryptophanyl-beta-D-glucuronide in the cytosol. Glucuronosyltransferase (tryptophanyl), no gene assigned.

Glucan Metabolism
- 3 H2O + Beta-1,3/1,4-glucan (Barley, n=4, Glc beta1->3,4 Glc) → 4 D-Glucose in the cytosol. Glucan hydrolysis by beta-1,4- and beta-1,3 glucosidase, encoded by WP_045279628.1 or WP_082071567.1.
- 5 H2O + Beta-1,3/1,4-glucan (Barley, n=6, Glc beta1->3,4 Glc) → 6 D-Glucose in the cytosol. Glucan hydrolysis by beta-1,4- and beta-1,3 glucosidase, encoded by WP_045279628.1 or WP_082071567.1.

Glyoxylate and dicarboxylate metabolism
- Glycolate + O2 → Glyoxylate + Hydrogen peroxide in the cytosol. Glycolate oxidase (EC 1.1.3.15), encoded by WP_045280861.1 or WP_082071534.1.
- Glyoxylate + H2O + NAD+ → 2 H+ + NADH + Oxalate in the cytosol. Glyoxylate oxidase, encoded by WP_045278517.1 or WP_045279380.1.

Glyoxylate Metabolism
- ATP + (R)-Glycerate → 3-Phospho-D-glycerate + ADP + H+ in the cytosol. Glycerate kinase (EC 2.7.1.31), encoded by WP_045277916.1.

Glycogen Metabolism
- 1124 H2O + Glycogen (n=1500 repeat units) (glc alpha 1,4/6 glc) → 750 D-Glucose + 375 Maltose in the extracellular space. Glycogen hydrolysis by samylases, encoded by WP_052679143.1.

Glutathione metabolism
- 2 Reduced glutathione + Hydrogen peroxide → Oxidized glutathione + 2 H2O in the cytosol. Glutathione peridoxase (EC 1.11.1.9), encoded by WP_045280075.1.

Terpenoid backbone biosynthesis
- Hydroxymethylglutaryl CoA → Acetoacetate + Acetyl-CoA in the cytosol. Hydroxymethylglutaryl-CoA lyase (EC 4.1.3.4), encoded by WP_045278148.1.

Channel-type facilitator
- Potassium [cytosol] + H+ [extracellular space] → H+ [cytosol] + Potassium [extracellular space]. Potassium transport out via proton antiport, encoded by WP_045278657.1 or WP_045278658.1 or WP_045278659.1 or WP_045278662.1.

Respiratory chain
- D-Lactate + Menaquinone 6 → Pyruvate + Menaquinol 6 in the cytosol. LDH D1, no gene assigned.

Laminarine Metabolism
- H2O + Laminaribiose → 2 D-Glucose in the cytosol. Laminaribiase, encoded by WP_045279628.1 or WP_082071567.1.

1 2 Propanediol Catabolism
- CoA + NAD+ + Propanal ⇌ H+ + NADH + Propanoyl-CoA in the cytosol. Methylmalonate-semialdehyde dehydrogenase (propanol) (EC 1.2.1.87), encoded by WP_045277863.1.

Inositol Metabolism
- CoA + Malonate semialdehyde + NAD+ → Acetyl-CoA + CO2 + NADH in the cytosol. Methylmalonate-semialdehyde dehydrogenase (malonic semialdehyde) (EC 1.2.1.27), encoded by WP_045277863.1 or WP_045279036.1.

Sugar Metabolism
- Maltoheptaose → Maltooligosyltrehalose in the cytosol. MOTS, encoded by WP_045279047.1.
- H2O + Maltooligosyltrehalose → Maltopentaose + Trehalose in the cytosol. MOTH, encoded by WP_045279048.1.

Energy Metabolism
- FADH2 + 2 NAD+ + Ferredoxin (reduced form 4:2) ⇌ FAD + 2 NADH + Ferredoxin (oxidized form 4:2) in the cytosol. NAD:FAD oxidoreductase, encoded by WP_045277870.1 and WP_045277871.1.

Nicotinate and nicotinamide metabolism
- H+ + Nicotinate + 5-Phospho-alpha-D-ribose 1-diphosphate → Nicotinate D-ribonucleotide + Diphosphate in the cytosol. NAPRTase (EC 2.4.2.11), encoded by WP_045279773.1.

Purine metabolism
- ATP + IDP → ADP + ITP in the cytosol. Nucleoside diphosphate kinase  ATPIDP (EC 2.7.4.6), encoded by WP_045280024.1.

Other
- H+ + Ammonia ⇌ Ammonium in the cytosol. Ammomnium proton dissociation, spontaneous (no gene).

NAD Metabolism
- H2O + NMN → Phosphate + N Ribosylnicotinamide C11H15N2O5 in the cytosol. Nicotinamide ribonucleotide phosphohydrolase (EC 3.1.3.5), no gene assigned.
- Phosphate + N Ribosylnicotinamide C11H15N2O5 ⇌ H+ + Nicotinamide + Alpha-D-Ribose 1-phosphate in the cytosol. Purine nucleoside phosphorylase (EC 2.4.2.1), encoded by WP_045277983.1.

Biomass and maintenance functions
- ATP + H2O → ADP + H+ + Phosphate in the cytosol. Nucleoside-triphosphatase (ATP) (EC 3.6.4.9), encoded by WP_045278278.1 or WP_045280628.1 or WP_052679078.1.
- ATP + H2O → ADP + H+ + Phosphate in the cytosol. ATP maintenance requirement (EC 3.6.1.15, 3.6.1.3, 3.6.1.5), spontaneous (no gene).

Aromatic Acid Breakdown
- Phenylacetic acid [extracellular space] ⇌ Phenylacetic acid [periplasm]. Phenylacetic acid transport via outer membrane porin, encoded by WP_045279667.1.

Gluconeogenesis
- H+ + Pyruvate + Lipoamide → CO2 + S-Acetyldihydrolipoamide in the cytosol. Pyruvate dehydrogenase (lipoamide) (EC 1.2.4.1), encoded by WP_045279936.1 or (WP_045277668.1 and WP_045280328.1).
- CoA + S-Acetyldihydrolipoamide ⇌ Acetyl-CoA + Dihydrolipoamide in the cytosol. Pyruvate dehydrogenase (dihydrolipoamide) reversible (EC 2.3.1.12), encoded by WP_045278597.1.

Respiration
- ATP + Diphosphate → ADP + Inorganic triphosphate in the cytosol. Polyphosphate kinase, encoded by WP_045278770.1 or WP_045279833.1.
- ATP + Phosphate → ADP + Diphosphate in the cytosol. Polyphosphate kinase, encoded by WP_045278770.1.

CoA Biosynthesis
- D-4'-Phosphopantothenate + ATP + L-Cysteine → N-((R)-4-Phosphopantothenoyl)-L-cysteine + AMP + H+ + Diphosphate in the cytosol. 4'-Phosphopantothenate:L-cysteine ligase (EC 6.3.2.5), encoded by WP_045278240.1.

Vitamin B6 metabolism
- O2 + Pyridoxine → Hydrogen peroxide + Pyridoxal in the cytosol. Pyridoxine oxidase (EC 1.4.3.5), encoded by WP_045280102.1.

Alternate Carbon source
- H2O + Raffinose → D-Fructose + Melibiose in the periplasm. Raffinose hydrolase (EC 3.2.1.26), no gene assigned.

Secondary transporters
- H+ [extracellular space] + D-Sorbitol [extracellular space] → H+ [cytosol] + D-Sorbitol [cytosol]. D sorbitol transport in via proton symport, no gene assigned.

Cofactor Metabolism
- Isochorismate + Succinic semialdehyde → 2-Succinyl-6-hydroxy-2,4-cyclohexadiene-1-carboxylate + Pyruvate in the cytosol. SHCHCS, encoded by WP_045278771.1.

Oxidoreduction of electron transfer metabolites
- H+ + NADPH + Succinyl-CoA ⇌ CoA + NADP+ + Succinic semialdehyde in the cytosol. Succinyl-coA reductase (NADPH) (EC 1.2.1.76), encoded by WP_045278710.1.

FUM transport
- Succinate [cytosol] + Fumarate [extracellular space] ⇌ Fumarate [cytosol] + Succinate [extracellular space]. Succinate:fumarate antiporter, encoded by WP_082071625.1.

Lipopolysaccharide biosynthesis
- DTDP-L-rhamnose + NADP+ ⇌ DTDP-4-dehydro-6-deoxy-L-mannose + H+ + NADPH in the cytosol. DTDP-4-dehydrorhamnose reductase (EC 1.1.1.133), encoded by WP_045280666.1.

Cofactor and Prosthetic Group Metabolism
- Hydrogen peroxide + Reduced thioredoxin → 2 H2O + Oxidized thioredoxin in the cytosol. Hydrogen peroxide reductase (thioredoxin) (EC 1.11.1.16), encoded by WP_045280075.1 or (WP_045278541.1 and WP_045280629.1) or (WP_045280366.1 and WP_045280629.1).

Thiamine metabolism
- H2O + Thiamin → 4-Amino-5-hydroxymethyl-2-methylpyrimidine + 4-Methyl-5-(2-hydroxyethyl)-thiazole + H+ in the cytosol. Thiaminase (EC 3.5.99.2), no gene assigned.

Tryptophan metabolism
- 2-Oxoglutarate + L-Tryptophan ⇌ L-Glutamate + Indolepyruvate in the cytosol. Tryptophan transaminase (EC 2.6.1.27), encoded by WP_045277518.1 or WP_045278144.1 or WP_045279009.1 or WP_045280117.1.

Aminosugar metabolism
- H2O + UDP-N-acetyl-D-glucosamine → N-Acetyl-D-mannosamine + H+ + UDP in the cytosol. UDP-N-acetyl-D-glucosamine 2-epimerase (Hydrolysis) (EC 5.1.3.7), encoded by WP_045279272.1.